L-histidine biosynthesis in Mesorhizobium waimense

Class: Amino-acid biosynthesis. Proteins placed by automatic annotation (unreviewed entries).

Sub-pathway: L-histidine from 5-phospho-alpha-D-ribose 1-diphosphate
Step 1 of 9: ATP phosphoribosyltransferase (EC 2.4.2.17). Genes: hisG (D3227_22235, A0A3A5KHH8)
  1-(5-phospho-beta-D-ribosyl)-ATP + diphosphate = 5-phospho-alpha-D-ribose 1-diphosphate + ATP [RHEA:18473]
Step 2 of 9: phosphoribosyl-ATP diphosphatase (EC 3.6.1.31). Genes: hisE (D3227_00360, A0A3A5KZ75)
  1-(5-phospho-beta-D-ribosyl)-ATP + H2O = 1-(5-phospho-beta-D-ribosyl)-5'-AMP + diphosphate + H(+) [RHEA:22828]
Step 3 of 9: phosphoribosyl-AMP cyclohydrolase (EC 3.5.4.19); phosphoribosyl-ATP diphosphatase (EC 3.6.1.31). Genes: hisI (D3227_30495, A0A3A5K5C1)
  1-(5-phospho-beta-D-ribosyl)-5'-AMP + H2O = 1-(5-phospho-beta-D-ribosyl)-5-[(5-phospho-beta-D-ribosylamino)methylideneamino]imidazole-4-carboxamide [RHEA:20049]
  1-(5-phospho-beta-D-ribosyl)-ATP + H2O = 1-(5-phospho-beta-D-ribosyl)-5'-AMP + diphosphate + H(+) [RHEA:22828]
Step 4 of 9: 1-(5-phosphoribosyl)-5-[(5-phosphoribosylamino)methylideneamino]imidazole-4-carboxamide isomerase (EC 5.3.1.16). Genes: hisA (D3227_00375, A0A3A5KZ76)
  1-(5-phospho-beta-D-ribosyl)-5-[(5-phospho-beta-D-ribosylamino)methylideneamino]imidazole-4-carboxamide = 5-[(5-phospho-1-deoxy-D-ribulos-1-ylimino)methylamino]-1-(5-phospho-beta-D-ribosyl)imidazole-4-carboxamide [RHEA:15469]
Step 5 of 9: imidazole glycerol-phosphate synthase (EC 4.3.2.10). Genes: hisF (D3227_00365, A0A3A5L637)
  5-[(5-phospho-1-deoxy-D-ribulos-1-ylimino)methylamino]-1-(5-phospho-beta-D-ribosyl)imidazole-4-carboxamide + L-glutamine = D-erythro-1-(imidazol-4-yl)glycerol 3-phosphate + 5-amino-1-(5-phospho-beta-D-ribosyl)imidazole-4-carboxamide + L-glutamate + H(+) [RHEA:24793]
Step 5 of 9: imidazole glycerol-phosphate synthase (EC 4.3.2.10); glutaminase (EC 3.5.1.2). Genes: hisH (D3227_00385, A0A3A5KZB0)
  5-[(5-phospho-1-deoxy-D-ribulos-1-ylimino)methylamino]-1-(5-phospho-beta-D-ribosyl)imidazole-4-carboxamide + L-glutamine = D-erythro-1-(imidazol-4-yl)glycerol 3-phosphate + 5-amino-1-(5-phospho-beta-D-ribosyl)imidazole-4-carboxamide + L-glutamate + H(+) [RHEA:24793]
  L-glutamine + H2O = L-glutamate + NH4(+) [RHEA:15889]
Step 6 of 9: imidazoleglycerol-phosphate dehydratase (EC 4.2.1.19). Genes: hisB (D3227_00395, A0A3A5LCV0)
  D-erythro-1-(imidazol-4-yl)glycerol 3-phosphate = 3-(imidazol-4-yl)-2-oxopropyl phosphate + H2O [RHEA:11040]
Step 7 of 9: histidinol-phosphate transaminase (EC 2.6.1.9). Genes: hisC (D3227_21420, A0A3A5KHY5)
  L-histidinol phosphate + 2-oxoglutarate = 3-(imidazol-4-yl)-2-oxopropyl phosphate + L-glutamate [RHEA:23744]
Step 8 of 9: histidinol-phosphatase (EC 3.1.3.15). Genes: hisN (D3227_14765, A0A3A5KS14)
  L-histidinol phosphate + H2O = L-histidinol + phosphate [RHEA:14465]
Step 9 of 9: histidinol dehydrogenase (EC 1.1.1.23). Genes: hisD (D3227_33750, A0A3A5K7T3)
  L-histidinol + 2 NAD(+) + H2O = L-histidine + 2 NADH + 3 H(+) [RHEA:20641]

Not placed at a step:
Other members. Genes: hisZ (D3227_22240, A0A3A5KPQ4)
